A KEGG organism pathway
Organism: Cuculus canorus (common cuckoo) (Eukaryotes > Animals > Birds > other Neoaves)
The steps and any description are KEGG's general ones. This genome's genes are matched to them by orthology.
Only part of this genome's gene assignments is listed here.

## Interactions and regulation (reference wiring, genes placed by orthology)
  CDC42 activates PARD6B/PARD6G/PARD6A.
  PARD6B/PARD6G/PARD6A binds PALS1 and PRKCI/PRKCZ.
  PRKCI/PRKCZ binds AMOT/AMOTL1/AMOTL2.
  PRKCI/PRKCZ activates PARD3 and LLGL1/LLGL2 by phosphorylation.
  AMOT/AMOTL1/AMOTL2 inhibits ARHGAP17.
  ARHGAP17 inhibits CDC42 and RAC1.
  PARD3 inhibits TIAM1.
  TIAM1 activates RAC1.
  LLGL1/LLGL2 binds DLG1 and SCRIB.
  PALS1 binds MPP4, PATJ and MPDZ.
  PATJ binds AMOT/AMOTL1/AMOTL2.
  MPDZ binds AMOT/AMOTL1/AMOTL2.
  PPP2CA group (PPP2CA, PPP2CB, PPP2R1A, PPP2R2D, PPP2R2B, PPP2R2C, PPP2R2A) inhibits PRKCI/PRKCZ by dephosphorylation.
  NF2/104057327 [NF2] inhibits AMOT/AMOTL1/AMOTL2.
  CLDN5 group (CLDN5, CLDN10, CLDN34, CLDN12, CLDN3, CLDN11, CLDN16, CLDN1, CLDN14, CLDN23, CLDN19, CLDN18, CLDN20, CLDN25, CLDN2, 104063507 [CLDN], 104063508 [CLDN], 104064770 [CLDN], 104064796 [CLDN], 104068767 [CLDN], 104068860 [CLDN]) binds CLDN5 group.
  CLDN5 group binds TJP3, PARD3 and TJP1.
  TJP3 binds PATJ.
  TJP1 binds TJAP1.
  TJAP1 binds the complex of DLG3 + DLG2.
  TJP1 binds CGN and CGNL1.
  CGN activates GATA4.
  CGN inhibits ARHGEF2.
  ARHGEF2 activates RHOA.
  RHOA activates GATA4.
  GATA4 induces expression of CLDN5 group.
  CGNL1 inhibits ARHGEF2.
  OCLN binds OCLN.
  OCLN binds PARD3 and TJP1.
  JAM2/JAM3 binds JAM2/JAM3.
  JAM2/JAM3 binds PARD3 and TJP1.
  POPDC1 binds POPDC1.
  POPDC1 binds TJP1.
  NEDD4/NEDD4L ubiquitinates DLG3.
  104066932 [MARVELD3] binds 104066932 [MARVELD3].
  104066932 [MARVELD3] inhibits MAP3K1.
  MAP3K1 activates MAPK10/MAPK9/MAPK8 by phosphorylation.
  MAPK10/MAPK9/MAPK8 activates JUN by phosphorylation.
  JUN induces expression of 104068723 [CD1]/128853291 [CD1].
  TJP1 inhibits YBX3.
  CFTR binds TJP1 and NHERF1.
  NHERF1 binds EZR/RDX/MSN.
  EZR/RDX/MSN binds ACTG1/ACTB/104066279 [ACTB_G1].
  HSPA4 inhibits TJP1.
  The complex of SYMPK + YBX3 activates CCND1.
  The complex of SYMPK + YBX3 induces expression of PCNA.
  The complex of SYMPK + YBX3 represses expression of ERBB2 and RUNX1.
  Calcium cation activates MAP3K5.
  MAPK10/MAPK9/MAPK8 activates SRC.
  SRC activates TJP1 and OCLN by phosphorylation.
  PRKCE activates EZR/RDX/MSN by phosphorylation.
  TJP1 binds CTTN/104061431 [CTTN].
  CGN binds ARHGEF18.
  ARHGEF18 activates RHOA.
  ARHGEF18 binds PATJ.
  RHOA activates ROCK1/ROCK2.
  ROCK1/ROCK2 activates MYL2.
  CTTN/104061431 [CTTN] binds ACTR2 group (ACTR2, ACTR3B, ACTR3, ARPC5, ARPC5L, ARPC4, ARPC3, ARPC1B, ARPC1A, ARPC2), ACTG1/ACTB/104066279 [ACTB_G1] and WHAMM.
  PPP2CA group inhibits OCLN by dephosphorylation.
  The complex of ACTR2 group + ACTG1/ACTB/104066279 [ACTB_G1] + WHAMM binds ACTR2 group.
  PARD3 activates PATJ.
  RAB13 inhibits PRKACB.
  IGSF5 binds IGSF5.
  IGSF5 binds MAGI1.
  MAGI1 binds SYNPO and ACTN1/ACTN4.
  ACTN1/ACTN4 binds MICALL2.
  MICALL2 binds RAB8A/RAB8B and RAB13.
  RAPGEF6 activates RAP1A.
  RAP1A indirectly activates ITGB1.
  PRKCI/PRKCZ inhibits EPB41L4B by phosphorylation.
  PRKCI/PRKCZ binds PARD6B/PARD6G/PARD6A.
  PRKCI/PRKCZ activates STK11 by phosphorylation.
  EPB41L4B activates ARHGEF18.
  STK11 activates PRKAA1 group (PRKAA1, PRKAA2, PRKAB2, PRKAB1, PRKAG1, PRKAG3, PRKAG2) by phosphorylation.
  STK11 activates ARHGEF18.
  PRKAA1 group indirectly activates MYL2 by phosphorylation.
  MYL2 activates MYH10 group (MYH10, MYH11, MYH9, MYL6, MYL9).
  ACTG1/ACTB/104066279 [ACTB_G1] binds SYNPO and ACTN1/ACTN4.
  MARVELD2 binds MARVELD2.
  MARVELD2 binds TJP1 and TUBA1B group (TUBA1B, TUBA8, 104054507 [TUBA], 104054509 [TUBA], 104057653 [TUBA], 104058988 [TUBA], 104061444 [TUBA], 104061446 [TUBA], 104065251 [TUBA]).
  TUBA1B group activates CDC42.
  CDC42 activates WHAMM.
  WHAMM binds ACTR2 group and ACTG1/ACTB/104066279 [ACTB_G1].
  ACTR2 group binds ACTG1/ACTB/104066279 [ACTB_G1].
  TJP1 binds TUBA1B group.
  AFDN binds TJP1/TJP2 and RAP1A.
  TJP1/TJP2 binds RAPGEF2.
  RAPGEF2 activates RAP2C.
  RAP2C inhibits RHOA.

## Genes
  PPP2R1A (104054249): serine/threonine-protein phosphatase 2A regulatory subunit A [K03456]
  PARD3 (104066668): partitioning defective protein 3 [K04237]
  PRKACB (104055210): cAMP-dependent protein kinase catalytic subunit beta [K04345; EC 2.7.11.11]
  RAP1A (104060011): ras-related protein Rap-1A isoform X1 [K04353]
  PPP2R2D (104059365): serine/threonine-protein phosphatase 2A regulatory subunit B [K04354]
  PPP2R2B (104060360): serine/threonine-protein phosphatase 2A regulatory subunit B [K04354]
  PPP2R2C (104062593): serine/threonine-protein phosphatase 2A regulatory subunit B [K04354]
  PPP2R2A (104065646): serine/threonine-protein phosphatase 2A regulatory subunit B [K04354]
  PPP2CA (104060688): serine/threonine-protein phosphatase 2A catalytic subunit alpha isoform [K04382; EC 3.1.3.16]
  PPP2CB (104063873): serine/threonine-protein phosphatase 2A catalytic subunit beta isoform [K04382; EC 3.1.3.16]
  RAC1 (104063796): ras-related C3 botulinum toxin substrate 1 [K04392]
  CDC42 (104065416): cell division control protein 42 homolog isoform X1 [K04393]
  MAP3K1 (104054786): mitogen-activated protein kinase kinase kinase 1 isoform X1 [K04416; EC 2.7.11.25]
  MAP3K5 (104056238): mitogen-activated protein kinase kinase kinase 5 [K04426; EC 2.7.11.25]
  MAPK10 (104058532): mitogen-activated protein kinase 10 isoform X2 [K04440; EC 2.7.11.24]
  MAPK9 (104059310): mitogen-activated protein kinase 9 isoform X1 [K04440; EC 2.7.11.24]
  MAPK8 (104067885): mitogen-activated protein kinase 8 isoform X1 [K04440; EC 2.7.11.24]
  JUN (104066542): transcription factor Jun [K04448]
  CCND1 (104062258): G1/S-specific cyclin-D1 [K04503]
  RHOA (104066713): transforming protein RhoA [K04513]
  ROCK1 (104063001): rho-associated protein kinase 1 isoform X1 [K04514; EC 2.7.11.39]
  PCNA (104065394): proliferating cell nuclear antigen [K04802]
  CACNA1D (104066716): voltage-dependent calcium channel L type alpha-1D [K04851]
  CFTR (104064321): cystic fibrosis transmembrane conductance regulator [K05031; EC 5.6.1.6]
  ERBB2 (104067826): receptor tyrosine-protein kinase erbB-2 [K05083; EC 2.7.10.1]
  MAGI1 (104061227): atrophin-1 interacting protein 3 (BAI1-associated protein 1) [K05631]
  ACTG1 (104059446): actin, cytoplasmic 2 [K05692]
  ACTB (104062514): actin, cytoplasmic 1 isoform X1 [K05692]
  104066279: actin, cytoplasmic type 5 isoform X1 [K05692]
  ACTN1 (104062735): actinin alpha 1/4 [K05699]
  ACTN4 (104068688): actinin alpha 1/4 [K05699]
  TJP1 (104054351): tight junction protein 1 [K05701]
  AFDN (104056495): afadin [K05702]
  SRC (104057050): proto-oncogene tyrosine-protein kinase Src isoform X1 [K05704; EC 2.7.10.2]
  ITGB1 (104066646): integrin beta-1 [K05719]
  TIAM1 (104064769): T-lymphoma invasion and metastasis-inducing protein 1 [K05731]
  ARPC5 (104058575): actin related protein 2/3 complex, subunit 5 [K05754]
  ARPC5L (104066865): actin related protein 2/3 complex, subunit 5 [K05754]
  ARPC4 (104063613): actin related protein 2/3 complex, subunit 4 [K05755]
  ARPC3 (104062577): actin related protein 2/3 complex, subunit 3 [K05756]
  ARPC1B (104062511): actin related protein 2/3 complex, subunit 1A/1B [K05757]
  ARPC1A (104062512): actin related protein 2/3 complex, subunit 1A/1B [K05757]
  ARPC2 (104056490): actin related protein 2/3 complex, subunit 2 [K05758]
  RDX (104055331): radixin [K05762]
  MSN (104054306): moesin [K05763]
  PRKCI (104061745): protein kinase C iota type isoform X1 [K06069; EC 2.7.11.13]
  CLDN5 (104054689): claudin-5 [K06087]
  CLDN10 (104054873): claudin-10 isoform X1 [K06087]
  CLDN34 (104054903): claudin-34 [K06087]
  CLDN12 (104057682): claudin-12 [K06087]
  CLDN3 (104060323): claudin-3 [K06087]
  CLDN11 (104061471): claudin-11 [K06087]
  CLDN16 (104063440): claudin-16 [K06087]
  CLDN1 (104063442): claudin-1 [K06087]
  104063507: claudin-22 [K06087]
  104063508: LOW QUALITY PROTEIN: claudin-22-like [K06087]
  CLDN14 (104064737): claudin-14 [K06087]
  104064770: claudin-8-like isoform X2 [K06087]
  104064796: claudin-8-like [K06087]
  CLDN23 (104064925): claudin-23 [K06087]
  CLDN19 (104065418): claudin-19 [K06087]
  CLDN18 (104067424): claudin-18 [K06087]
  CLDN20 (104067588): claudin-20 [K06087]
  CLDN25 (104068693): putative claudin-25 [K06087]
  104068767: LOW QUALITY PROTEIN: claudin-15 [K06087]
  104068860: claudin-16 isoform X1 [K06087]
  CLDN2 (104069027): claudin-2 [K06087]
  OCLN (104065808): occludin [K06088]
  PALS1 (104062621): MAGUK p55 subfamily member 5 [K06091]
  PATJ (104066549): InaD-like protein [K06092]
  PARD6B (104057399): partitioning defective protein 6 [K06093]
  PARD6G (104062201): partitioning defective protein 6 [K06093]
  PARD6A (104068356): partitioning defective protein 6 [K06093]
  LLGL1 (104060395): lethal(2) giant larvae protein [K06094]
  LLGL2 (104061954): lethal(2) giant larvae protein [K06094]
  MPDZ (104055241): multiple PDZ domain protein [K06095]
  TJP3 (104062084): tight junction protein 3 [K06097]
  TJP2 (104063166): tight junction protein 2 [K06098]
  YBX3 (104060650): Y-box-binding protein 3 [K06099]
  SYMPK (104059814): symplekin [K06100]
  CGN (104058911): cingulin [K06102]
  AMOTL1 (104064183): angiomotin like [K06104]
  AMOTL2 (104067438): angiomotin like [K06104]
  TJAP1 (104058187): tight junction protein 4 [K06105]
  104061431: cortactin [K06106]
  CTTN (104062301): cortactin [K06106]
  RAB13 (104056860): ras-related protein Rab-13 [K06109]
  104068723: antigen-presenting glycoprotein CD1d [K06448]
  128853291: antigen-presenting glycoprotein CD1d-like [K06448]
  JAM2 (104064781): junctional adhesion molecule B [K06735]
  JAM3 (104066107): junctional adhesion molecule 3 [K06785]
  IGSF5 (104059263): junctional adhesion molecule 4 [K06786]
  PRKAA1 (104059661): 5'-AMP-activated protein kinase catalytic subunit alpha-1 [K07198; EC 2.7.11.31]
  PRKAA2 (104066577): 5'-AMP-activated protein kinase catalytic subunit alpha-2 [K07198; EC 2.7.11.31]
  PRKAB2 (104063311): 5'-AMP-activated protein kinase subunit beta-2 isoform X1 [K07199]
  PRKAB1 (104064259): 5'-AMP-activated protein kinase subunit beta-1 isoform X1 [K07199]
  PRKAG1 (104055018): 5'-AMP-activated protein kinase subunit gamma-1 [K07200]
  PRKAG3 (104056329): 5'-AMP-activated protein kinase subunit gamma-3 [K07200]
  PRKAG2 (104056992): 5'-AMP-activated protein kinase subunit gamma-2 [K07200]
  STK11 (104065751): serine/threonine-protein kinase STK11 isoform X1 [K07298; EC 2.7.11.1]
  104054507: tubulin alpha-5 chain [K07374]
  104054509: tubulin alpha-5 chain-like [K07374]
  TUBA1B (104055024): tubulin alpha-1A chain [K07374]
  TUBA8 (104055892): tubulin alpha-8 chain [K07374]
  104057653: tubulin alpha-1A chain-like [K07374]
  104058988: tubulin alpha-8 chain [K07374]
  104061444: tubulin alpha-3 chain [K07374]
  104061446: tubulin alpha-3 chain-like isoform X1 [K07374]
  104065251: tubulin alpha-3 chain [K07374]
  RAP2C (104060665): ras-related protein Rap-2c [K07839]
  RAB8A (104060945): ras-related protein Rab-8A [K07901]
  RAB8B (104056883): ras-related protein Rab-8B isoform X1 [K07902]
  EZR (104061461): ezrin [K08007]
  RAPGEF2 (104062037): Rap guanine nucleotide exchange factor 2 [K08018]
  RAPGEF6 (104060646): Rap guanine nucleotide exchange factor 6 [K08020]
  RUNX1 (104064743): runt-related transcription factor 1 isoform X2 [K08367]
  GATA4 (104060732): transcription factor GATA-4 isoform X1 [K09183]
  HSPA4 (104060619): heat shock 70kDa protein 4 [K09489]
  MYL2 (104058811): myosin regulatory light chain 2, ventricular/cardiac muscle isoform [K10351]
  MYH10 (104056078): myosin heavy chain 9/10/11/14 [K10352]
  MYH11 (104058750): myosin heavy chain 9/10/11/14 [K10352]
  MYH9 (104065851): myosin heavy chain 9/10/11/14 [K10352]
  NEDD4 (104061732): E3 ubiquitin-protein ligase NEDD4 isoform X1 [K10591; EC 2.3.2.26]
  DLG2 (104062984): discs large protein 2 [K12075]
  DLG1 (104063423): disks large protein 1 [K12076]
  MYL6 (128849495): myosin light chain 6 [K12751]
  MYL9 (104063213): myosin regulatory light chain 9 [K12755]
  ARHGEF2 (104056171): Rho guanine nucleotide exchange factor 2 [K12791]
  NEDD4L (104061412): E3 ubiquitin-protein ligase NEDD4-like isoform X5 [K13305; EC 2.3.2.26]
  NHERF1 (104062013): sodium/hydrogen exchange regulatory cofactor NHE-RF1 [K13365]
  SCRIB (104057166): protein scribble [K16175]
  NF2 (104056114): merlin [K16684]
  104057327: merlin [K16684]
  AMOT (104058255): angiomotin [K16819]
  ACTR2 (104055453): actin-related protein 2 [K17260]
  MARVELD2 (104059516): MARVEL domain-containing protein 2 [K17291]
  ROCK2 (104058169): rho-associated protein kinase 2 [K17388; EC 2.7.11.39]
  PRKCE (104056824): protein kinase C epsilon type [K18050; EC 2.7.11.13]
  ACTR3B (104057027): actin-related protein 3 [K18584]
  ACTR3 (104058406): actin-related protein 3 [K18584]
  PRKCZ (104059830): protein kinase C zeta type isoform X1 [K18952; EC 2.7.11.13]
  WHAMM (104055710): WASP homolog-associated protein with actin, membranes and microtubules [K20479]
  ARHGAP17 (104064592): Rho GTPase-activating protein 17 [K20638]
  ARHGEF18 (104060957): A-kinase anchor protein 18 [K21066]
  MICALL2 (104066011): MICAL-like protein 2 [K21068]
  DLG3 (104069032): discs large protein 3 [K21098]
  104066932: MARVEL domain-containing protein 3 [K21099]
  POPDC1 (104062769): blood vessel epicardial substance [K21108]
  MPP4 (104058321): MAGUK p55 subfamily member 4 [K21109]
  CGNL1 (104061728): cingulin-like protein 1 [K21110]
  EPB41L4B (128851266): band 4.1-like protein 4B [K21111]
  SYNPO (104059976): synaptopodin [K21112]

The pathway described above: Tight junction - Cuculus canorus (common cuckoo)
KEGG pathway cuca04530
Class: Cellular Processes > Cellular community - eukaryotes
